Pathway: Ribosome - Porphyrobacter sp. LM 6
KEGG pathway porl03010
Organism: Porphyrobacter sp. LM 6 (Prokaryotes > Bacteria > Alphaproteobacteria > Porphyrobacter)
Projected from a reference pathway through KEGG orthologs, so not all of it need apply to this organism.
Class: Genetic Information Processing > Translation

Genes:
BG023_112848: 16S ribosomal RNA [K01977]
BG023_112844: 23S ribosomal RNA [K01980]
BG023_112843: 5S ribosomal RNA [K01985]
BG023_112184: SSU ribosomal protein S1P [K02945]
BG023_111580: SSU ribosomal protein S2P [K02967]
BG023_112298: SSU ribosomal protein S3P [K02982]
BG023_111846: SSU ribosomal protein S4P [K02986]
BG023_112287: SSU ribosomal protein S5P [K02988]
BG023_112151: small subunit ribosomal protein S6 [K02990]
BG023_112309: SSU ribosomal protein S7P [K02992]
BG023_112290: SSU ribosomal protein S8P [K02994]
BG023_11401: SSU ribosomal protein S9P [K02996]
BG023_112306: SSU ribosomal protein S10P [K02946]
BG023_112280: SSU ribosomal protein S11P [K02948]
BG023_112310: SSU ribosomal protein S12P [K02950]
BG023_112281: SSU ribosomal protein S13P [K02952]
BG023_112291: SSU ribosomal protein S14P [K02954]
BG023_112598: SSU ribosomal protein S15P [K02956]
BG023_112175: SSU ribosomal protein S16P [K02959]
BG023_112295: small subunit ribosomal protein S17 [K02961]
BG023_112152: SSU ribosomal protein S18P [K02963]
BG023_112300: SSU ribosomal protein S19P [K02965]
BG023_112903: small subunit ribosomal protein S20 [K02968]
BG023_112730: SSU ribosomal protein S21P [K02970]
BG023_11757: large subunit ribosomal protein L1 [K02863]
BG023_112301: LSU ribosomal protein L2P [K02886]
BG023_112304: large subunit ribosomal protein L3 [K02906]
BG023_112303: large subunit ribosomal protein L4 [K02926]
BG023_112292: LSU ribosomal protein L5P [K02931]
BG023_112289: LSU ribosomal protein L6P [K02933]
BG023_112153: LSU ribosomal protein L9P [K02939]
BG023_11114: large subunit ribosomal protein L10 [K02864]
BG023_11756: large subunit ribosomal protein L11 [K02867]
BG023_11115: LSU ribosomal protein L12P [K02935]
BG023_11400: LSU ribosomal protein L13P [K02871]
BG023_112294: LSU ribosomal protein L14P [K02874]
BG023_112285: large subunit ribosomal protein L15 [K02876]
BG023_112297: LSU ribosomal protein L16P [K02878]
BG023_112278: LSU ribosomal protein L17P [K02879]
BG023_112288: LSU ribosomal protein L18P [K02881]
BG023_112169: large subunit ribosomal protein L19 [K02884]
BG023_11196: LSU ribosomal protein L20P [K02887]
BG023_111472: LSU ribosomal protein L21P [K02888]
BG023_112299: LSU ribosomal protein L22P [K02890]
BG023_112302: LSU ribosomal protein L23P [K02892]
BG023_112293: large subunit ribosomal protein L24 [K02895]
BG023_111887: large subunit ribosomal protein L25 [K02897]
BG023_111473: LSU ribosomal protein L27P [K02899]
BG023_11328: LSU ribosomal protein L28P [K02902]
BG023_112296: large subunit ribosomal protein L29 [K02904]
BG023_112286: LSU ribosomal protein L30P [K02907]
BG023_111594: large subunit ribosomal protein L31 [K02909]
BG023_112391: large subunit ribosomal protein L32 [K02911]
BG023_11601: LSU ribosomal protein L33P [K02913]
BG023_11197: LSU ribosomal protein L35P [K02916]
BG023_1125: LSU ribosomal protein L36P [K02919]
